Alpha-ribazole biosynthesis in Fusobacterium hominis

Class: Nucleoside biosynthesis. Proteins placed by automatic annotation (unreviewed entries).

Sub-pathway: alpha-ribazole from 5,6-dimethylbenzimidazole
Step 1 of 2: nicotinate-nucleotide--dimethylbenzimidazole phosphoribosyltransferase (EC 2.4.2.21). Genes: cobT (H9Q81_04100, A0A7G9GZH8)
  5,6-dimethylbenzimidazole + nicotinate beta-D-ribonucleotide = alpha-ribazole 5'-phosphate + nicotinate + H(+) [RHEA:11196]
